L-tryptophan degradation via kynurenine pathway in Heyndrickxia sporothermodurans

Class: Amino-acid degradation. Proteins placed by automatic annotation (unreviewed entries).

Sub-pathway: L-kynurenine from L-tryptophan
Step 1 of 2: tryptophan 2,3-dioxygenase (EC 1.13.11.11). Genes: kynA (B4102_1143, A0A150KNJ5)
  L-tryptophan + O2 = N-formyl-L-kynurenine [RHEA:24536]
Step 2 of 2: arylformamidase (EC 3.5.1.9). Genes: kynB (B4102_1144, A0A150KP52)
  N-formyl-L-kynurenine + H2O = L-kynurenine + formate + H(+) [RHEA:13009]
